Coenzyme A biosynthesis in Geobacter metallireducens GS-15

Class: Cofactor biosynthesis. Proteins placed by automatic annotation (unreviewed entries).

Sub-pathway: CoA from (R)-pantothenate
Step 3 of 5: phosphopantothenoylcysteine decarboxylase (EC 4.1.1.36); phosphopantothenate--cysteine ligase (CTP) (EC 6.3.2.5). Genes: coaBC (Gmet_2673, Q39S83)
  N-[(R)-4-phosphopantothenoyl]-L-cysteine + H(+) = (R)-4'-phosphopantetheine + CO2 [RHEA:16793]
  (R)-4'-phosphopantothenate + L-cysteine + CTP = N-[(R)-4-phosphopantothenoyl]-L-cysteine + CMP + diphosphate + H(+) [RHEA:19397]
